Adenosylcobalamin biosynthesis in Ignisphaera aggregans DSM 17230

Class: Cofactor biosynthesis. Proteins placed by automatic annotation (unreviewed entries).

Sub-pathway: adenosylcobalamin from cob(II)yrinate a,c-diamide
Step 7 of 7: adenosylcobinamide-GDP ribazoletransferase (EC 2.7.8.26). Genes: cobS (Igag_0327, E0SR24)
  alpha-ribazole + adenosylcob(III)inamide-GDP = adenosylcob(III)alamin + GMP + H(+) [RHEA:16049]
  alpha-ribazole 5'-phosphate + adenosylcob(III)inamide-GDP = adenosylcob(III)alamin 5'-phosphate + GMP + H(+) [RHEA:23560]

Not placed at a step:
Other members. Genes: cobD (Igag_0326, E0SR23), Igag_0838 (E0STP4)
